A KEGG organism pathway
Organism: Obesumbacterium proteus (Prokaryotes > Bacteria > Enterobacteria > Obesumbacterium)
Projected from a reference pathway through KEGG orthologs, so not all of it need apply to this organism.

Reaction sequence 1
1) Sulfate <=> Adenylyl sulfate. ATP + Sulfate <=> Diphosphate + Adenylyl sulfate (R00529, EC 2.7.7.4). Catalysed by sulfate adenylyltransferase subunit 1: cysN (DSM2777_07585); sulfate adenylyltransferase subunit 2: DSM2777_07580.
2) Adenylyl sulfate => 3'-Phosphoadenylyl sulfate. ATP + Adenylyl sulfate <=> ADP + 3'-Phosphoadenylyl sulfate (R00509, EC 2.7.1.25). Catalysed by adenylylsulfate kinase: DSM2777_07590.
3) 3'-Phosphoadenylyl sulfate => Sulfite. Thioredoxin + 3'-Phosphoadenylyl sulfate <=> Thioredoxin disulfide + Sulfite + Adenosine 3',5'-bisphosphate (R02021, EC 1.8.4.8). Catalysed by phosphoadenosine phosphosulfate reductase: DSM2777_19420.
4) Sulfite <=> Hydrogen sulfide. Hydrogen sulfide + 3 NADP+ + 3 H2O <=> Sulfite + 3 NADPH + 3 H+ (R00858, EC 1.8.1.2). Catalysed by sulfite reductase (NADPH) flavoprotein alpha-component: cysJ (DSM2777_19430); sulfite reductase (NADPH) hemoprotein beta-component: DSM2777_19425.

Reaction sequence 2
1) L-Serine => O-Acetyl-L-serine. L-Serine + Acetyl-CoA <=> O-Acetyl-L-serine + CoA (R00586, EC 2.3.1.30). Catalysed by serine O-acetyltransferase: cysE (DSM2777_03280).
2) O-Acetyl-L-serine + Hydrogen sulfide => L-Cysteine. O-Acetyl-L-serine + Hydrogen sulfide <=> L-Cysteine + Acetate (R00897, EC 2.5.1.47). Catalysed by cysteine synthase: DSM2777_12495.

Further reactions
3'-Phosphoadenylyl sulfate => Adenylyl sulfate. 3'-Phosphoadenylyl sulfate + H2O <=> Adenylyl sulfate + Orthophosphate (R00508, EC 3.1.3.7). Catalysed by 3'(2'), 5'-bisphosphate nucleotidase: DSM2777_23020.
O-Succinyl-L-homoserine + Hydrogen sulfide => Succinate + L-Homocysteine. O-Succinyl-L-homoserine + Hydrogen sulfide <=> L-Homocysteine + Succinate (R01288, EC 2.5.1.48). Catalysed by cystathionine gamma-synthase: DSM2777_03960.
Dimethyl sulfoxide => Dimethyl sulfide. Dimethyl sulfide + Menaquinone + H2O <=> Dimethyl sulfoxide + Menaquinol (R09501, EC 1.8.5.3). Catalysed by anaerobic dimethyl sulfoxide reductase subunit A: DSM2777_13465; anaerobic dimethyl sulfoxide reductase subunit B: DSM2777_13470; anaerobic dimethyl sulfoxide reductase subunit C: DSM2777_13475.
Thiosulfate => Sulfite. Thiosulfate + Cyanide ion <=> Sulfite + Thiocyanate (R01931, EC 2.8.1.1). Catalysed by thiosulfate/3-mercaptopyruvate sulfurtransferase: sseA (DSM2777_17150); thiosulfate sulfurtransferase: glpE (DSM2777_04640); thiosulfate sulfurtransferase: DSM2777_07935.
L-Homoserine => O-Succinyl-L-homoserine. Succinyl-CoA + L-Homoserine <=> CoA + O-Succinyl-L-homoserine (R01777, EC 2.3.1.46). Catalysed by homoserine O-succinyltransferase/O-acetyltransferase: DSM2777_05385.
Taurine => Sulfite. Taurine + 2-Oxoglutarate + Oxygen <=> Sulfite + Aminoacetaldehyde + Succinate + CO2 (R05320, EC 1.14.11.17). Catalysed by taurine dioxygenase: tauD (DSM2777_05045).
Alkanesulfonate => Sulfite. Alkanesulfonate + Reduced FMN + Oxygen <=> Aldehyde + FMN + Sulfite + H2O (R07210, EC 1.14.14.5). Catalysed by FMN reductase: DSM2777_13690; alkanesulfonate monooxygenase: DSM2777_16405.
Methanesulfonic acid => Sulfite. Methanesulfonic acid + Reduced FMN + Oxygen <=> FMN + Sulfite + H2O + Formaldehyde (R10206, EC 1.14.14.34, 1.14.14.5). Catalysed by FMN reductase: DSM2777_13690; alkanesulfonate monooxygenase: DSM2777_16405.

Other genes on the map
DSM2777_12455: thiosulfate transporter subunit [K02048]
DSM2777_03315: sulfate transporter subunit [K23163]
DSM2777_12460: sulfate/thiosulfate transporter subunit [K02046]
cysW (DSM2777_12465): sulfate/thiosulfate transporter permease subunit [K02047]
DSM2777_12470: sulfate/thiosulfate transporter subunit [K02045; EC 7.3.2.3]
tauA (DSM2777_05030): taurine ABC transporter substrate-binding protein [K15551]
DSM2777_05040: taurine transporter subunit [K15552]
tauB (DSM2777_05035): taurine transporter ATP-binding subunit [K10831; EC 7.6.2.7]

The pathway described above: Sulfur metabolism - Obesumbacterium proteus
KEGG pathway opo00920
Class: Metabolism > Energy metabolism

Modules complete in this genome
Cysteine biosynthesis, serine => cysteine (M00021)
Assimilatory sulfate reduction, sulfate => H2S (M00176)
